N-acetylneuraminate degradation in Alkalimonas amylolytica

Class: Amino-sugar metabolism. Proteins placed by automatic annotation (unreviewed entries).

Sub-pathway: D-fructose 6-phosphate from N-acetylneuraminate
Step 5 of 5: glucosamine-6-phosphate deaminase (EC 3.5.99.6). Genes: nagB (SAMN04488051_101556, A0A1H3Y5Z1)
  alpha-D-glucosamine 6-phosphate + H2O = beta-D-fructose 6-phosphate + NH4(+) [RHEA:12172]
